Methylglyoxal degradation in Sphingomonas oleivorans

Class: Secondary metabolite metabolism. Proteins placed by automatic annotation (unreviewed entries).

Sub-pathway: (R)-lactate from methylglyoxal
Step 2 of 2: hydroxyacylglutathione hydrolase (EC 3.1.2.6). Genes: gloB (CLG96_10260, A0A2T5FXC2)
  an S-(2-hydroxyacyl)glutathione + H2O = a 2-hydroxy carboxylate + glutathione + H(+) [RHEA:21864]

Not placed at a step:
Other members. Genes: gloA (CLG96_09110, A0A2T5FYG1)
